MapMan bin: Protein biosynthesis > translation elongation > eEF2 mRNA-translocation factor activity > regulatory eEF2 diphthamide-modification > diphthamide biosynthesis protein (DPH1)
Species: Trochodendron aralioides
Database: MapMan bin assignment (PLAZA 5.0)
Identifier: 17.5.2.2.1
Parent bin: Protein biosynthesis > translation elongation > eEF2 mRNA-translocation factor activity > regulatory eEF2 diphthamide-modification

Genes assigned to this bin (2):
- TAR622G0998
- TAR623G1045
